# Lysine degradation - Dermacoccus sp. PAMC28757
KEGG pathway derm00310
Organism: Dermacoccus sp. PAMC28757 (Prokaryotes > Bacteria > Actinomycetota > Dermacoccus)
The steps and any description are KEGG's general ones. This genome's genes are matched to them by orthology.
Class: Metabolism > Amino acid metabolism

## Lysine degradation, bacteria, L-lysine => glutarate => succinate/acetyl-CoA (module M00957, partly present)
1. L-Lysine => 5-Aminopentanamide. L-Lysine + Oxygen <=> 5-Aminopentanamide + CO2 + H2O (R00449, EC 1.13.12.2). Catalysed by lysine 2-monooxygenase: H7F30_04980.
2. 5-Aminopentanamide => 5-Aminopentanoate. Reaction R02273. No gene is listed for this step.
3. 5-Aminopentanoate <=> 5-Oxopentanoate. 5-Aminopentanoate + 2-Oxoglutarate <=> 5-Oxopentanoate + L-Glutamate (R02274, EC 2.6.1.48). Catalysed by 4-aminobutyrate aminotransferase / (S)-3-amino-2-methylpropionate transaminase / 5-aminovalerate transaminase: gabT (H7F30_05020).
4. 5-Oxopentanoate <=> Glutarate. 5-Oxopentanoate + NAD+ + H2O <=> Glutarate + NADH + H+ (R02401, EC 1.2.1.20). Catalysed by succinate-semialdehyde dehydrogenase / glutarate-semialdehyde dehydrogenase: H7F30_01550, H7F30_03880, H7F30_05010, H7F30_05015, H7F30_05995, H7F30_07120.
5. Glutarate + 2-Oxoglutarate => (S)-2-Hydroxyglutarate + Succinate. Reaction R12216. No gene is listed for this step.
6. (S)-2-Hydroxyglutarate => 2-Oxoglutarate. Reaction R12217. No gene is listed for this step.
7. From the product of step 4: Glutarate => Glutaryl-CoA. Reaction R13035. No gene is listed for this step.
8. Glutaryl-CoA => Crotonoyl-CoA. Glutaryl-CoA + Electron-transferring flavoprotein <=> Crotonoyl-CoA + Reduced electron-transferring flavoprotein + CO2 (R02488, EC 1.3.8.6). Catalysed by glutaryl-CoA dehydrogenase: H7F30_04960.
9. Crotonoyl-CoA => (S)-3-Hydroxybutanoyl-CoA. (S)-3-Hydroxybutanoyl-CoA <=> Crotonoyl-CoA + H2O (R03026, EC 4.2.1.17). Catalysed by enoyl-CoA hydratase: H7F30_13230.
10. (S)-3-Hydroxybutanoyl-CoA <=> Acetoacetyl-CoA. Reaction R01975. No gene is listed for this step.
11. Acetoacetyl-CoA => Acetyl-CoA. 2 Acetyl-CoA <=> CoA + Acetoacetyl-CoA (R00238, EC 2.3.1.9). Catalysed by acetyl-CoA C-acetyltransferase: H7F30_06895, H7F30_13310, H7F30_14520.

## Further reactions
* Enzyme N6-(dihydrolipoyl)lysine => Enzyme N6-(lipoyl)lysine. Enzyme N6-(dihydrolipoyl)lysine + NAD+ <=> Enzyme N6-(lipoyl)lysine + NADH + H+ (R07618, EC 1.8.1.4). Catalysed by dihydrolipoyl dehydrogenase: lpdA (H7F30_09545).
